Glycerophospholipid metabolism in Marinithermofilum abyssi

Class: Membrane lipid metabolism. Proteins placed by automatic annotation (unreviewed entries).

Member: glycerol-3-phosphate dehydrogenase [NAD(P)(+)] (EC 1.1.1.94); glycerol-3-phosphate dehydrogenase (NAD(+)) (EC 1.1.1.8). Genes: gpsA (GCM10011571_10710, A0A8J2Y8X9)
  sn-glycerol 3-phosphate + NAD(+) = dihydroxyacetone phosphate + NADH + H(+) [RHEA:11092]
  sn-glycerol 3-phosphate + NADP(+) = dihydroxyacetone phosphate + NADPH + H(+) [RHEA:11096]
Member: heptaprenylglyceryl phosphate synthase (EC 2.5.1.n9). Genes: pcrB (GCM10011571_08720, A0A8J2YDF0)
  sn-glycerol 1-phosphate + all-trans-heptaprenyl diphosphate = 3-heptaprenyl-sn-glycero-1-phosphate + diphosphate [RHEA:33495]
